MapMan bin: Photosynthesis > photophosphorylation > chlororespiration > NADH dehydrogenase-like (NDH) complex > assembly and maintenance > assembly factor (CRR1)
Species: Daucus carota
Database: MapMan bin assignment (PLAZA 5.0)
Identifier: 1.1.8.1.6.3
Parent bin: Photosynthesis > photophosphorylation > chlororespiration > NADH dehydrogenase-like (NDH) complex > assembly and maintenance

Genes assigned to this bin (1):
- DCAR_018171
